Pathway: Galactose metabolism - Duncaniella dubosii
KEGG pathway ddb00052
Organism: Duncaniella dubosii (Prokaryotes > Bacteria > Bacteroidota > Duncaniella)
Genes are placed on KEGG's reference pathway by orthology. The organism may not use every step.
Class: Metabolism > Carbohydrate metabolism

Galactose degradation, Leloir pathway, galactose => alpha-D-glucose-1P (module M00632, partly present)
1) D-Galactose <=> alpha-D-Galactose (R10619, EC 5.1.3.3). Catalysed by aldose 1-epimerase: E7747_01565, E7747_08080.
2) alpha-D-Galactose => alpha-D-Galactose 1-phosphate. ATP + alpha-D-Galactose <=> ADP + alpha-D-Galactose 1-phosphate (R01092, EC 2.7.1.6). Catalysed by galactokinase: E7747_01220, galK (E7747_01575).
3) alpha-D-Galactose 1-phosphate + UDP-glucose <=> UDP-alpha-D-galactose + D-Glucose 1-phosphate. Reaction R00955. No gene is listed for this step.
4) UDP-alpha-D-galactose <=> UDP-glucose. Reaction R00291. No gene is listed for this step.

Further reactions
- D-Tagatose 6-phosphate <=> D-Tagatose 1,6-bisphosphate. D-Tagatose 6-phosphate + ATP <=> D-Tagatose 1,6-bisphosphate + ADP (R03236, EC 2.7.1.11). Catalysed by 6-phosphofructokinase 1: pfkA (E7747_08540).
- D-Tagatose 6-phosphate <=> D-Tagatose 1,6-bisphosphate. CTP + D-Tagatose 6-phosphate <=> CDP + D-Tagatose 1,6-bisphosphate (R03237, EC 2.7.1.11). Catalysed by 6-phosphofructokinase 1: pfkA.
- D-Tagatose 6-phosphate <=> D-Tagatose 1,6-bisphosphate. UTP + D-Tagatose 6-phosphate <=> UDP + D-Tagatose 1,6-bisphosphate (R03238, EC 2.7.1.11). Catalysed by 6-phosphofructokinase 1: pfkA.
- D-Tagatose 6-phosphate <=> D-Tagatose 1,6-bisphosphate. ITP + D-Tagatose 6-phosphate <=> IDP + D-Tagatose 1,6-bisphosphate (R03239, EC 2.7.1.11). Catalysed by 6-phosphofructokinase 1: pfkA.
- Galactitol => Galactitol 1-phosphate. Galactitol + Protein N(pi)-phospho-L-histidine <=> Galactitol 1-phosphate + Protein histidine (R05570, EC 2.7.1.200). Catalysed by galactitol PTS system EIIC component: E7747_12620.
- Lactose => alpha-D-Glucose + D-Galactose. Lactose + H2O <=> alpha-D-Glucose + D-Galactose (R01678, EC 3.2.1.23). Catalysed by beta-galactosidase: E7747_00435, E7747_00870, E7747_08590, E7747_08600, E7747_15690.
- alpha-D-Glucose <=> alpha-D-Glucose 6-phosphate. ATP + alpha-D-Glucose <=> ADP + alpha-D-Glucose 6-phosphate (R01786, EC 2.7.1.2). Catalysed by glucokinase: E7747_04045.
- Galactan => D-Galactose. Galactan + H2O <=> D-Galactose + Galactan (R01105, EC 3.2.1.23). Catalysed by beta-galactosidase: E7747_00435, E7747_00870, E7747_08590, E7747_08600, E7747_15690.
- D-Glucose 1-phosphate <=> alpha-D-Glucose 6-phosphate (R00959, EC 5.4.2.2). Catalysed by phosphoglucomutase: E7747_03655.

Compounds on the reference map, across all species
UDP-glucose; D-Glucose; UDP-alpha-D-galactose; D-Fructose 6-phosphate; Sucrose; D-Fructose; D-Glucose 1-phosphate; Glycerone phosphate; Glycerol; D-Glyceraldehyde 3-phosphate; D-Galactose; myo-Inositol; D-Mannose; Lactose; alpha-D-Glucose; alpha-D-Galactose 1-phosphate; Raffinose; D-Glyceraldehyde; alpha-D-Glucose 6-phosphate; D-Sorbitol; D-Tagatose; D-Galactonate; alpha-D-Galactose; D-Tagatose 6-phosphate; D-Galactose 6-phosphate; N-Acetyl-D-galactosamine; 2-Dehydro-3-deoxy-D-galactonate; alpha-D-Galactosyl-(1->3)-1D-myo-inositol; 2-Dehydro-3-deoxy-6-phospho-D-galactonate; Stachyose; Galactitol; D-Galactosamine; D-Galactono-1,5-lactone; D-Galactono-1,4-lactone; UDP-alpha-D-galactofuranose; D-Tagatose 1,6-bisphosphate; Lactose 6'-phosphate; Melibiitol; Epimelibiose; 3-beta-D-Galactosyl-sn-glycerol; Melibiose; D-Gal alpha 1->6D-Gal alpha 1->6D-Glucose; Galactan; Galactitol 1-phosphate; N-Acetyl-D-galactosamine 6-phosphate; D-Galactosamine 6-phosphate

Related pathways
- Glycolysis / Gluconeogenesis; Pentose phosphate pathway; Pentose and glucuronate interconversions; Fructose and mannose metabolism; Amino sugar and nucleotide sugar metabolism
